Organism: Trichothermofontia sichuanensis B231, genome GCF_026240635.1 (Cyanobacteriota); 20 of 46 orthologous groups of one pathway present.

- Cas3, CRISPR-Cas type I system-associated endonuclease/helicase Cas3 (COG1203): OOK60_RS03240 (WP_265902634.1, 817 aa), OOK60_RS05500 (WP_265903354.1, 894 aa)
- Cmr4, CRISPR-Cas system type III CMR-effector complex subunit Cmr4, RAMP superfamily Cas7 group (COG1336): OOK60_RS08090 (WP_265903835.1, 271 aa)
- Csm3, CRISPR-Cas system type III CSM-effector complex subunit Csm3, RAMP superfamily Cas7 group (COG1337): OOK60_RS12500 (WP_265900830.1, 217 aa), OOK60_RS12510 (WP_265900832.1, 489 aa), OOK60_RS12530 (WP_265900836.1, 739 aa), OOK60_RS12540 (WP_265900838.1, 248 aa), OOK60_RS12570 (WP_265900844.1, 295 aa), OOK60_RS12580 (WP_265900845.1, 312 aa), OOK60_RS12590 (WP_265900847.1, 366 aa)
- Cas2, CRISPR/Cas system-associated endoribonuclease Cas2 (COG1343): OOK60_RS03275 (WP_265902642.1, 97 aa), OOK60_RS08050 (WP_265903827.1, 92 aa), OOK60_RS15575 (WP_265901410.1, 98 aa)
- Cas10, CRISPR/Cas system-associated protein Cas10, large subunit of type III CRISPR-Cas systems, contains HD superfamily nuclease domain (COG1353): OOK60_RS12490 (WP_265900828.1, 520 aa), OOK60_RS12535 (WP_265900837.1, 793 aa)
- Cmr1, CRISPR-Cas system type III CMR-effector complex subunit Cmr1, RAMP superfamily Cas7 group (COG1367): OOK60_RS08080 (WP_265903833.1, 673 aa)
- Cas4, CRISPR/Cas system-associated exonuclease Cas4, RecB family (COG1468): OOK60_RS00595 (WP_265902124.1, 197 aa), OOK60_RS03270 (WP_265902641.1, 554 aa)
- Cas1, CRISPR-Cas system-associated integrase Cas1 (COG1518): OOK60_RS00590 (WP_265902123.1, 325 aa), OOK60_RS03270 (WP_265902641.1, 554 aa), OOK60_RS08055 (WP_265903828.1, 330 aa)
- Cmr6, CRISPR/Cas system CMR subunit Cmr6, Cas7 group, RAMP superfamily (COG1604): OOK60_RS08080 (WP_265903833.1, 673 aa)
- Cas5, CRISPR/Cas system-associated protein Cas5, RAMP superfamily (COG1688): OOK60_RS03255 (WP_265902638.1, 210 aa)
- Cmr3, CRISPR-Cas system type III CMR-effector complex subunit Cmr3, RAMP superfamily Cas5 group (COG1769): OOK60_RS08100 (WP_286670291.1, 160 aa)
- Cas7, CRISPR-Cas system type I effector complex subunit Cas7,  RAMP superfamily (COG1857): OOK60_RS00610 (WP_265902127.1, 316 aa), OOK60_RS03250 (WP_265902636.1, 305 aa)
- Csa3, CRISPR-associated protein Csa3, CARF domain (COG3415): OOK60_RS12975 (WP_265900920.1, 133 aa)
- Cas6a, CRISPR/Cas system endoribonuclease Cas6, RAMP superfamily (COG5551): OOK60_RS00600 (WP_265902125.1, 336 aa), OOK60_RS11220 (WP_265900597.1, 320 aa)
- Cas10d, CRISPR-Cas system type I-D effector complex large subunit Cas10d/Csc3, contains HD superfamily nuclease domain (COG5930): OOK60_RS11205 (WP_265900594.1, 1147 aa)
- Cas8a4, CRISPR-Cas system type I-A effector complex large subunit Cas8a4 (COG5937): OOK60_RS00615 (WP_265902128.1, 604 aa)
- Cas8b3, CRISPR-Cas system type I-B effector complex large subunit Cas8b3 (COG5940): OOK60_RS03245 (WP_265902635.1, 519 aa)
- Csc1gr5, CRISPR-Cas system type I-D effector complex subunit Csc1, RAMP superfamily Cas5 group (COG5947): OOK60_RS11215 (WP_265900596.1, 237 aa)
- Csc2gr7, CRISPR-Cas system type I-D effector complex subunit Csc2, RAMP superfamily Cas7 group (COG5948): OOK60_RS11210 (WP_265900595.1, 336 aa)
- Csx10gr5, CRISPR-Cas system type II-D effector complex subunit Csx10, RAMP superfamily Cas5 group (COG5950): OOK60_RS12505 (WP_265900831.1, 531 aa), OOK60_RS12545 (WP_265900839.1, 414 aa)
Not found in this genome: Csm5 (COG1332), Csm2 (COG1421), Csx1 (COG1517), Csm4 (COG1567), Cas6 (COG1583), Cas3 (COG2254), Cmr5 (COG3337), Cas9 (COG3513), Cas7 (COG3649), Csm6 (COG4006), Cas4 (COG4343), Cas12a (COG5931), Cas3f (COG5932), Cas5f (COG5933), Cas6e (COG5934), Cas6f (COG5935), Cas7f (COG5936), Cas8b1 (COG5938), Cas8b2 (COG5939), Cas8c (COG5941), Cas8e (COG5942), Cas8f (COG5943), Cas8g1 (COG5944), Csb1gr7 (COG5945), Csb5gr5 (COG5946), Cse2gr11 (COG5949)

Pathway or system: CRISPR-Cas system.
